# Cell cycle organisation > mitosis and meiosis > meiotic recombination > meiotic crossover > class I interference-sensitive crossover pathway > MSH4-MSH5 Holliday junction stabilizing heterodimer > component MSH5

Organism: Chenopodium quinoa
Source: MapMan bin assignment (PLAZA 5.0)

Genes assigned to this bin (2):
- AUR62015808
- AUR62020409

Identifier: 13.3.5.5.1.2.2
Parent bin: Cell cycle organisation > mitosis and meiosis > meiotic recombination > meiotic crossover > class I interference-sensitive crossover pathway > MSH4-MSH5 Holliday junction stabilizing heterodimer
